One subsystem of Path2Models BMID000000140257, a genome-scale metabolic model of Oryzias latipes: 2 reactions and 1 gene.
The model assigns no subsystems; reactions are grouped by the KEGG pathway of their KEGG reaction, so a group may be only a fragment of its pathway. Arrows are two-way because the pipeline did not curate directions.

1. 4-carboxymethylenebut-2-en-4-olide lactonohydrolase, EC 3.1.1.45
   H2O + 2,5-dichloro-trans-dienelactone ⇌ H(+) + 2,5-dichloro-4-oxohex-2-enedioate(2-)  (intracellular)
   Genes: cmbl
   KEGG R06835

2. R05511, EC 3.1.1.45
   H2O + cis-2-chloro-4-carboxylatomethylenebut-2-en-1,4-olide ⇌ H(+) + 2-chloromaleylacetate  (intracellular)
   Genes: cmbl
   KEGG R05511

Subsystem: Chlorocyclohexane and chlorobenzene degradation